Path2Models BMID000000142606: Arachidonic acid metabolism
Organism: Candidatus Nitrosopumilus sp. AR2
1 reaction and 1 gene.
The model assigns no subsystems; reactions are grouped by the KEGG pathway of their KEGG reaction, so a group may be only a fragment of its pathway. Arrows are two-way because the pipeline did not curate directions.

- H(+) + an L-amino acid + leukotriene C4 <=> 5-L-glutamyl amino acid + leukotriene D4 in the intracellular. (5-Glutamyl)-peptide:amino-acid 5-glutamyltransferase (EC 2.3.2.2), encoded by ggt.